Phospholipid metabolism in Arcicella rosea

Class: Lipid metabolism. Proteins placed by automatic annotation (unreviewed entries).

Member: acyl phosphate:glycerol-3-phosphate acyltransferase (EC 2.3.1.275). Genes: plsY (HNP25_003782, A0A841F040)
  an acyl phosphate + sn-glycerol 3-phosphate = a 1-acyl-sn-glycero-3-phosphate + phosphate [RHEA:34075]
Member: phosphate acyltransferase (EC 2.3.1.274). Genes: plsX (HNP25_000268, A0A841EJQ1)
  a fatty acyl-[ACP] + phosphate = an acyl phosphate + holo-[ACP] [RHEA:42292]
